A KEGG organism pathway
Organism: Pseudomyxococcus hansupus (Prokaryotes > Bacteria > Myxococcota > Pseudomyxococcus)
Projected from a reference pathway through KEGG orthologs, so not all of it need apply to this organism.
Only part of this genome's gene assignments is listed here.

Reaction sequence 1 (genes listed for only part of it)
1) Chorismate <=> Isochorismate (R01717, EC 5.4.4.2). Catalysed by menaquinone-specific isochorismate synthase: A176_003384.
2) Isochorismate => 2-Succinyl-5-enolpyruvyl-6-hydroxy-3-cyclohexene-1-carboxylate. Isochorismate + 2-Oxoglutarate <=> 2-Succinyl-5-enolpyruvyl-6-hydroxy-3-cyclohexene-1-carboxylate + CO2 (R08165, EC 2.2.1.9). Catalysed by 2-succinyl-5-enolpyruvyl-6-hydroxy-3-cyclohexene-1-carboxylate synthase: A176_003383.
3) 2-Succinyl-5-enolpyruvyl-6-hydroxy-3-cyclohexene-1-carboxylate => (1R,6R)-6-Hydroxy-2-succinylcyclohexa-2,4-diene-1-carboxylate. 2-Succinyl-5-enolpyruvyl-6-hydroxy-3-cyclohexene-1-carboxylate <=> (1R,6R)-6-Hydroxy-2-succinylcyclohexa-2,4-diene-1-carboxylate + Pyruvate (R08166, EC 4.2.99.20). Catalysed by 2-succinyl-6-hydroxy-2,4-cyclohexadiene-1-carboxylate synthase: A176_003382.
4) (1R,6R)-6-Hydroxy-2-succinylcyclohexa-2,4-diene-1-carboxylate => 2-Succinylbenzoate. 2-Succinylbenzoate + H2O <=> (1R,6R)-6-Hydroxy-2-succinylcyclohexa-2,4-diene-1-carboxylate (R04031, EC 4.2.1.113). Catalysed by o-succinylbenzoate synthase: A176_003380.
5) 2-Succinylbenzoate => 2-Succinylbenzoyl-CoA. ATP + 2-Succinylbenzoate + CoA <=> AMP + Diphosphate + 2-Succinylbenzoyl-CoA (R04030, EC 6.2.1.26). Catalysed by o-succinylbenzoate---CoA ligase: A176_003379.
6) 2-Succinylbenzoyl-CoA <=> 1,4-Dihydroxy-2-naphthoyl-CoA. 2-Succinylbenzoyl-CoA <=> 1,4-Dihydroxy-2-naphthoyl-CoA + H2O (R07263, EC 4.1.3.36). Catalysed by naphthoate synthase: A176_003858.
7) 1,4-Dihydroxy-2-naphthoyl-CoA => 1,4-Dihydroxy-2-naphthoate. Reaction R07262.
8) 1,4-Dihydroxy-2-naphthoate + all-trans-Polyprenyl diphosphate => Demethylmenaquinol. all-trans-Polyprenyl diphosphate + 1,4-Dihydroxy-2-naphthoate <=> Demethylmenaquinol + Diphosphate + CO2 (R10757, EC 2.5.1.74). Catalysed by 1,4-dihydroxy-2-naphthoate polyprenyltransferase: A176_003381.
9) Demethylmenaquinol => Menaquinol. Demethylmenaquinol + S-Adenosyl-L-methionine <=> Menaquinol + S-Adenosyl-L-homocysteine (R09736, EC 2.1.1.163). Catalysed by demethylmenaquinone methyltransferase / 2-methoxy-6-polyprenyl-1,4-benzoquinol methylase: A176_003386.

Further reactions
* 2-Methoxy-6-all-trans-polyprenyl-1,4-benzoquinol => 5-Methoxy-2-methyl-3-(all-trans-polyprenyl)benzene-1,4-diol. S-Adenosyl-L-methionine + 2-Methoxy-6-all-trans-polyprenyl-1,4-benzoquinol <=> S-Adenosyl-L-homocysteine + 5-Methoxy-2-methyl-3-(all-trans-polyprenyl)benzene-1,4-diol (R09737, EC 2.1.1.201). Catalysed by demethylmenaquinone methyltransferase / 2-methoxy-6-polyprenyl-1,4-benzoquinol methylase: A176_003386.
* Phylloquinone => Phylloquinol. Phylloquinone + NADH + H+ <=> Phylloquinol + NAD+ (R03816, EC 1.6.5.2). Catalysed by NAD(P)H dehydrogenase (quinone): A176_001785.
* Menaquinone => Menaquinol. Menaquinone + H+ + NADH <=> Menaquinol + NAD+ (R02964, EC 1.6.5.2). Catalysed by NAD(P)H dehydrogenase (quinone): A176_001785.
* 3-(4-Hydroxyphenyl)pyruvate => Homogentisate. 3-(4-Hydroxyphenyl)pyruvate + Oxygen <=> Homogentisate + CO2 (R02521, EC 1.13.11.27). Catalysed by 4-hydroxyphenylpyruvate dioxygenase: A176_004249.
* 2-Polyprenyl-6-methoxy-1,4-benzoquinone + S-Adenosyl-L-methionine <=> 2-Polyprenyl-3-methyl-6-methoxy-1,4-benzoquinone + S-Adenosyl-L-homocysteine (R08774). Catalysed by demethylmenaquinone methyltransferase / 2-methoxy-6-polyprenyl-1,4-benzoquinol methylase: A176_003386.

This pathway is Ubiquinone and other terpenoid-quinone biosynthesis - Pseudomyxococcus hansupus.
KEGG pathway mym00130
Class: Metabolism > Metabolism of cofactors and vitamins
